Byssochlamys spectabilis No. 5 (Byssp1)

Carbohydrate-active enzymes of this genome, by CAZy family (JGI protein ids).
Taxonomy ID: 1356009
Lineage: cellular organisms; Eukaryota; Opisthokonta; Fungi; Dikarya; Ascomycota; saccharomyceta; Pezizomycotina; leotiomyceta; Eurotiomycetes; Eurotiomycetidae; Eurotiales; Thermoascaceae; Paecilomyces; Paecilomyces variotii
PMID: 24407650
Glycoside Hydrolases (GH) in 168 proteins; GlycosylTransferases (GT) in 84 proteins; Polysaccharide Lyases (PL) in 2 proteins; Carbohydrate Esterases (CE) in 15 proteins; Auxiliary Activitys (AA) in 51 proteins; Carbohydrate-Binding Modules (CBM) in 21 proteins

GH1
  8265
  6057
  4867
GH2
  605
  4949
  1889
GH3
  5412
  7776
  8792
  7587
  5455
  617
  3139
  8827
GH5
  853
  3220
  5143
  407
  8157
  7640
  5641
  3989
GH11
  8306
GH12
  1823
GH13
  1421
  6847
  4138
  1470
  1422
  4070
  7399
  1145
  2511
GH13+GH133
  8032
GH13+GT5
  1794
  7897
  140
GH15
  7725
  8012
  6846
GH15+CBM20
  1146
GH16
  5124
  4917
  946
  1784
  1038
  1792
  8681
  1746
  3852
  7682
  7211
GH17
  266
  2220
  8392
  4394
GH18
  4868
  6761
  2996
  1748
  3001
  5914
  7584
  5181
GH18+CBM18+GH18
  4104
GH20
  7967
  8319
GH25
  8176
GH27
  2157
  2569
GH27+CBM13
  6782
GH28
  7794
  6318
  378
  7525
GH29
  627
GH30
  4739
GH31
  6762
  1147
  5381
  4508
  7582
  418
  6131
GH32
  5915
  4196
GH35
  4884
  4069
  3746
GH36
  8132
  8129
GH37
  1104
GH38
  5696
GH43
  5644
  7746
  6019
  3557
  1004
  1752
  5598
GH47
  1139
  1948
  271
  6541
  377
  4885
GH51
  1605
  6984
GH53
  7269
GH55
  4148
  6956
  4944
  907
  5013
GH63
  97
GH64
  933
GH65+CBMnc
  1275
GH67
  5014
GH71
  8579
  924
  4912
  4051
GH72
  3693
  756
  2377
GH72+CBM43
  8053
  5773
  263
GH75
  3891
GH76
  8613
  4857
  412
  3159
  6297
  8034
GH79
  3393
  6431
  5360
GH81
  6588
GH89
  3056
GH92
  4925
  6909
  3977
  2510
GH93
  1270
GH93+CBMnc
  8162
GH105
  4806
GH114
  2818
GH125
  7957
GH127
  4250
GH128
  7693
  4719
GH132
  4032
  2943
GH135
  2817
GH142
  7196
GH154
  7263
GHnc
  8723
  7403
  6319
  5012
  4031
  1058
GT1
  5352
  2863
  1119
  2752
  7480
  7261
GT2
  8395
  4583
  4962
  369
  1747
  1824
  6550
  3075
  3089
  5314
  1086
  5892
  4582
  462
GT3
  1362
GT4
  7271
  8769
  2820
  7183
  8431
GT8
  3958
  6344
  5828
  3715
  4232
GT15
  1656
  4198
  5084
  6600
GT20
  392
  3276
  8139
  6833
  1570
  244
  393
GT22
  3881
  6469
  4026
  8092
GT24
  2855
GT31
  1149
  3809
GT32
  40
  2493
  3680
  3551
GT33
  6891
GT34
  8644
GT35
  2116
GT39
  2988
  6408
  3291
GT41
  5296
GT48
  264
GT50
  1909
GT57
  7948
  5430
GT58
  5104
GT59
  7895
GT62
  1056
  6554
  6775
GT66
  6401
GT69
  228
GT71
  2378
  16
  4097
GT76
  8592
GT90
  3226
  5125
GTnc
  4365
  4111
  1791
  2222
PL7
  1262
PL42
  6432
CE1
  5619
CE4
  1123
  5205
CE5
  6224
  156
  501
CE9
  5187
  7770
CE16
  1910
  8791
CEnc
  8189
  1815
  4351
  5094
AA1
  3524
  5821
  6721
  3578
  861
  7478
  2443
  1478
  5136
  3858
  5790
AA2
  5551
  4272
AA3
  3659
  4456
  47
  7319
  3796
  6242
  1461
  3379
  5925
  8462
  1218
  7250
  8219
  5391
  2543
  5684
  1659
  1710
  1829
  4357
  4618
  7772
  3301
  1042
AA4
  4117
  5970
  949
  6268
  6577
AA6
  5912
  8017
AA7
  8120
AA9
  471
  198
AA11
  8404
  7618
  7360
CBM18
  1793
CBM18+CBM18+GH18
  1468
CBM18+GH16
  7387
CBM18+GH18
  4101
CBM21
  1718
CBM24
  8578
CBM32+AA5
  922
CBM48
  7312
  17
CBM48+GH13
  3978
CBM50
  1466
CBM63
  3060
CBM87+CE18
  2819